Lipoprotein biosynthesis (signal peptide cleavage) in Pontibacillus litoralis JSM 072002

Class: Protein modification. Proteins placed by automatic annotation (unreviewed entries).

Other members. Genes: lspA (N784_07580, A0A0A5G5Z3)
